Organism: Mesorhizobium sangaii. Proteins placed by automatic annotation (unreviewed entries).

Sub-pathway: protoheme from protoporphyrin-IX
Step 1 of 1: protoporphyrin ferrochelatase (EC 4.98.1.1); coproporphyrin ferrochelatase (EC 4.99.1.9). Genes: hemH (HNQ71_005824, A0A841PKF4)
  heme b + 2 H(+) = protoporphyrin IX + Fe(2+) [RHEA:22584]
  Fe-coproporphyrin III + 2 H(+) = coproporphyrin III + Fe(2+) [RHEA:49572]

Pathway: protoheme biosynthesis (porphyrin-containing compound metabolism) in Mesorhizobium sangaii.
